MapMan bin: Cell cycle organisation > organellar DNA replication > single-stranded DNA (ssDNA) maintenance > ssDNA-binding protein (OSB)
Species: Saccharum spontaneum
Database: MapMan bin assignment (PLAZA 5.0)
Identifier: 13.5.5.2
Parent bin: Cell cycle organisation > organellar DNA replication > single-stranded DNA (ssDNA) maintenance

Genes assigned to this bin (11):
Sspon.01G0023410-1A, Sspon.01G0023410-2B, Sspon.01G0023410-3C, Sspon.01G0023410-4D, Sspon.01G0023810-1A, Sspon.01G0023810-2B, Sspon.03G0026690-1B, Sspon.03G0026690-1P, Sspon.03G0026690-2C, Sspon.03G0026690-2P, Sspon.03G0026690-3D
